Pathway: Sphingolipid metabolism - Klebsiella huaxiensis
KEGG pathway klw00600
Organism: Klebsiella huaxiensis (Prokaryotes > Bacteria > Enterobacteria > Klebsiella)
Genes are placed on KEGG's reference pathway by orthology. The organism may not use every step.
Class: Metabolism > Lipid metabolism

Reactions
* Digalactosylceramide => Galactosylceramide. Digalactosylceramide + H2O <=> Galactosylceramide + D-Galactose (R04019, EC 3.2.1.22). Catalysed by alpha-galactosidase: DA718_27125; alpha-galactosidase: DA718_23615, DA718_29015.
* Sulfatide => Galactosylceramide. Sulfatide + H2O <=> Galactosylceramide + Sulfate (R04856, EC 3.1.6.1). Catalysed by arylsulfatase: DA718_20290, DA718_24305.
* Lactosylceramide => Glucosylceramide. Lactosylceramide + H2O <=> Glucosylceramide + D-Galactose (R03355, EC 3.2.1.23). Catalysed by beta-galactosidase: DA718_28190.
* alpha-D-Galactosyl-(1->4)-beta-D-galactosyl-(1->4)-beta-D-glucosyl-(1<->1)-ceramide => Lactosylceramide. alpha-D-Galactosyl-(1->4)-beta-D-galactosyl-(1->4)-beta-D-glucosyl-(1<->1)-ceramide + H2O <=> D-Galactose + Lactosylceramide (R03618, EC 3.2.1.22). Catalysed by alpha-galactosidase: DA718_27125; alpha-galactosidase: DA718_23615, DA718_29015.
